A KEGG organism pathway
Organism: Methanoculleus chikugoensis (Prokaryotes > Archaea > Methanobacteriota > Methanoculleus)
Derived from the reference map by orthology, which does not show that the pathway is active here.

Reaction sequence 1:
1) Phosphoenolpyruvate + CO2 => Oxaloacetate. Orthophosphate + Oxaloacetate <=> H2O + Phosphoenolpyruvate + CO2 (R00345, EC 4.1.1.31). Catalysed by phosphoenolpyruvate carboxylase: MchiMG62_25180.
2) Oxaloacetate <=> (S)-Malate. (S)-Malate + NAD+ <=> Oxaloacetate + NADH + H+ (R00342, EC 1.1.1.37). Catalysed by malate dehydrogenase: MchiMG62_01550, MchiMG62_09260.

Further reactions:
- Pyruvate <=> Acetyl-CoA. 2 Reduced ferredoxin + Acetyl-CoA + CO2 + 2 H+ <=> 2 Oxidized ferredoxin + Pyruvate + CoA (R01196, EC 1.2.7.1, 1.2.7.11). Catalysed by pyruvate ferredoxin oxidoreductase alpha subunit: porA (MchiMG62_08320), MchiMG62_00510; pyruvate ferredoxin oxidoreductase beta subunit: MchiMG62_08330, MchiMG62_00500; pyruvate ferredoxin oxidoreductase delta subunit: MchiMG62_00530, MchiMG62_08310; pyruvate ferredoxin oxidoreductase gamma subunit: MchiMG62_00520, MchiMG62_08300; 2-oxoglutarate/2-oxoacid ferredoxin oxidoreductase subunit alpha: MchiMG62_09750, MchiMG62_23420; 2-oxoglutarate/2-oxoacid ferredoxin oxidoreductase subunit beta: MchiMG62_09740, MchiMG62_23430.
- Enzyme N6-(dihydrolipoyl)lysine <=> Enzyme N6-(lipoyl)lysine. Enzyme N6-(dihydrolipoyl)lysine + NAD+ <=> Enzyme N6-(lipoyl)lysine + NADH + H+ (R07618, EC 1.8.1.4). Catalysed by dihydrolipoyl dehydrogenase: MchiMG62_06140.
- Pyruvate <=> Phosphoenolpyruvate. ATP + Pyruvate + H2O <=> AMP + Phosphoenolpyruvate + Orthophosphate (R00199, EC 2.7.9.2). Catalysed by pyruvate, water dikinase: MchiMG62_11830, MchiMG62_21510.
- Phosphoenolpyruvate => Pyruvate. ATP + Pyruvate <=> ADP + Phosphoenolpyruvate (R00200, EC 2.7.1.40). Catalysed by pyruvate kinase: pyk (MchiMG62_06510).
- Pyruvate => Acetyl phosphate. Pyruvate + Orthophosphate + Oxygen <=> Acetyl phosphate + Hydrogen peroxide + CO2 (R00207, EC 1.2.3.3). Catalysed by pyruvate oxidase: MchiMG62_22310.
- Acetyl phosphate => Acetate. Acetyl phosphate + H2O <=> Acetate + Orthophosphate (R00317, EC 3.6.1.7). Catalysed by acylphosphatase: acyP (MchiMG62_08750).
- Acetate <=> Acetyl adenylate. ATP + Acetate <=> Diphosphate + Acetyl adenylate (R00316, EC 6.2.1.1). Catalysed by acetyl-CoA synthetase: acsA_1 (MchiMG62_02330), MchiMG62_13150, MchiMG62_14500, acsA_2 (MchiMG62_15860).
- Acetyl adenylate <=> Acetyl-CoA. Acetyl adenylate + CoA <=> AMP + Acetyl-CoA (R00236, EC 6.2.1.1). Catalysed by acetyl-CoA synthetase: acsA_1, MchiMG62_13150, MchiMG62_14500, acsA_2.
- Acetyl-CoA => Acetoacetyl-CoA. 2 Acetyl-CoA <=> CoA + Acetoacetyl-CoA (R00238, EC 2.3.1.9). Catalysed by acetyl-CoA C-acetyltransferase: MchiMG62_00920.
- Acetyl-CoA => (R)-2-Hydroxybutane-1,2,4-tricarboxylate. Acetyl-CoA + H2O + 2-Oxoglutarate <=> (R)-2-Hydroxybutane-1,2,4-tricarboxylate + CoA (R00271, EC 2.3.3.14). Catalysed by methanogen homocitrate synthase: aksA (MchiMG62_07630).
- Pyruvate => Oxaloacetate. ATP + Pyruvate + HCO3- <=> ADP + Orthophosphate + Oxaloacetate (R00344, EC 6.4.1.1). Catalysed by pyruvate carboxylase subunit A: accC (MchiMG62_17590); pyruvate carboxylase subunit B: MchiMG62_17580.
- Acetyl-CoA => alpha-Isopropylmalate. alpha-Isopropylmalate + CoA <=> Acetyl-CoA + 3-Methyl-2-oxobutanoic acid + H2O (R01213, EC 2.3.3.13). Catalysed by 2-isopropylmalate synthase: MchiMG62_18750.
- (R)-Lactate <=> Pyruvate. (R)-Lactate + NAD+ <=> Pyruvate + NADH + H+ (R00704, EC 1.1.1.28). Catalysed by D-lactate dehydrogenase: ldhA (MchiMG62_11820).
- Phosphoenolpyruvate => Pyruvate. Nucleoside triphosphate + Pyruvate <=> NDP + Phosphoenolpyruvate (R02320, EC 2.7.1.40). Catalysed by pyruvate kinase: pyk.
- (S)-Malate <=> Fumarate. (S)-Malate <=> Fumarate + H2O (R01082, EC 4.2.1.2). Catalysed by fumarate hydratase subunit alpha: MchiMG62_09780; fumarate hydratase subunit beta: MchiMG62_09770.
- (R)-S-Lactoylglutathione => (R)-Lactate. (R)-S-Lactoylglutathione + H2O <=> Glutathione + (R)-Lactate (R01736, EC 3.1.2.6). Catalysed by hydroxyacylglutathione hydrolase: MchiMG62_00580, MchiMG62_02430.

Compounds on the reference map, across all species:
Pyruvate; Acetyl-CoA; Acetate; Oxaloacetate; Succinate; Formate; Thiamin diphosphate; Phosphoenolpyruvate; Malonyl-CoA; Acetaldehyde; Fumarate; (S)-Malate; (S)-Lactate; Acetyl phosphate; (R)-Lactate; Acetoacetyl-CoA; (S)-Lactaldehyde; Ethanol; Methylglyoxal; (R)-Lactaldehyde; (R)-2-Hydroxybutane-1,2,4-tricarboxylate; (R)-2-Ethylmalate; alpha-Isopropylmalate; Acetylenedicarboxylate; (R)-S-Lactoylglutathione; 2-Hydroxyethylenedicarboxylate; 2-(alpha-Hydroxyethyl)thiamine diphosphate; Acetyl adenylate; 2-Propylmalate; Enzyme N6-(lipoyl)lysine; Enzyme N6-(dihydrolipoyl)lysine; [Dihydrolipoyllysine-residue acetyltransferase] S-acetyldihydrolipoyllysine

This pathway is Pyruvate metabolism - Methanoculleus chikugoensis.
KEGG pathway mchk00620
Class: Metabolism > Carbohydrate metabolism

Modules complete in this genome:
- CAM (Crassulacean acid metabolism), dark (M00168)
- Pyruvate oxidation, pyruvate => acetyl-CoA (M00307)

Related pathways:
- Glycolysis / Gluconeogenesis; Citrate cycle (TCA cycle); Fatty acid biosynthesis; Alanine, aspartate and glutamate metabolism; Glycine, serine and threonine metabolism; Valine, leucine and isoleucine biosynthesis; Lysine biosynthesis; Glyoxylate and dicarboxylate metabolism; Propanoate metabolism; Butanoate metabolism; Nicotinate and nicotinamide metabolism
